16S rRNA modification in Candidatus Blochmannia pennsylvanicus BPEN

Genome GCF_000011745.1 (Gammaproteobacteria); 7 of 16 orthologous groups present.

- RsmA, 16S rRNA A1518 and A1519 N6-dimethyltransferase RsmA/KsgA/DIM1 (COG0030; EC 2.1.1.182): BPEN_RS00635 (WP_011282677.1, 267 aa)
  adenosine(1518)/adenosine(1519) in 16S rRNA + 4 S-adenosyl-L-methionine = N(6)-dimethyladenosine(1518)/N(6)-dimethyladenosine(1519) in 16S rRNA + 4 S-adenosyl-L-homocysteine + 4 H(+)
- RsmD, 16S rRNA G966 N2-methylase RsmD (COG0742; EC 2.1.1.171): BPEN_RS03235 (WP_011283164.1, 195 aa)
  guanosine(966) in 16S rRNA + S-adenosyl-L-methionine = N(2)-methylguanosine(966) in 16S rRNA + S-adenosyl-L-homocysteine + H(+)
- RmsH, 16S rRNA C1402 N4-methylase RsmH (COG0275; EC 2.1.1.199): BPEN_RS00675 (WP_041567531.1, 318 aa)
  cytidine(1402) in 16S rRNA + S-adenosyl-L-methionine = N(4)-methylcytidine(1402) in 16S rRNA + S-adenosyl-L-homocysteine + H(+)
- RsmI, 16S rRNA C1402 (ribose-2'-O) methylase RsmI (COG0313; EC 2.1.1.198): BPEN_RS00260 (WP_041567529.1, 294 aa)
  cytidine(1402) in 16S rRNA + S-adenosyl-L-methionine = 2'-O-methylcytidine(1402) in 16S rRNA + S-adenosyl-L-homocysteine + H(+)
- RimM, 16S rRNA maturation factor RimM (COG0806): BPEN_RS00885 (WP_011282725.1, 189 aa)
- YbeY, 16S rRNA maturation RNase YbeY (COG0319): BPEN_RS01595 (WP_011282861.1, 157 aa)
- RlmE, 16S rRNA U1369 methylase RlmE/FtsJ (COG0293): BPEN_RS00485 (WP_011282649.1, 208 aa)
Not found in this genome: RsmB (COG0144), RsmC (COG2813), RsmE (COG1385), RsmG (COG0357), RsuA (COG1187), IMP4 (COG2136), Nop10 (COG2260), Tsr3 (COG2042), GAR1 (COG3277)
